Solute transport > primary active transport > VHP PPase family > proton-translocating pyrophosphatase (VHP1)
Lotus japonicus, MapMan bin assignment (PLAZA 5.0)

Identifier: 24.1.4.1
Parent bin: Solute transport > primary active transport > VHP PPase family

Genes assigned to this bin (2):
- Lj3g0015021
- Lj4g0022013
